Organism: Rattus norvegicus (translated from human by orthology)

Regulation collected from pathway and interaction resources:
1. Foxp3 regulates transcription of [this gene product] [HTRIdb; PMID 20554955]

Target: A6I2M6
Identifier: A6I2M6